L-phenylalanine degradation in Aquaticitalea lipolytica

Class: Amino-acid degradation. Proteins placed by automatic annotation (unreviewed entries).

Other members. Genes: fahA (GCM10011531_16870, A0A8J2TPT0)
